Dimethylallyl diphosphate biosynthesis in Salegentibacter mishustinae

Class: Isoprenoid biosynthesis. Proteins placed by automatic annotation (unreviewed entries).

Other members. Genes: APR42_06175 (A0A0Q9ZJ99)
